Organism: Ornithinimicrobium avium. Proteins placed by automatic annotation (unreviewed entries).

Sub-pathway: S-adenosyl-L-methionine from L-methionine
Step 1 of 1: methionine adenosyltransferase (EC 2.5.1.6). Genes: metK (DV701_02020, A0A345NJ86)
  L-methionine + ATP + H2O = S-adenosyl-L-methionine + phosphate + diphosphate [RHEA:21080]

Pathway: S-adenosyl-L-methionine biosynthesis (amino-acid biosynthesis) in Ornithinimicrobium avium.
